PlantSEED subsystem: Sphingolipid biosynthesis

Organism: Fragaria vesca. PlantSEED functional roles with their genes and reactions; genes were assigned by protein similarity to curated Arabidopsis enzymes.

Serine palmitoyltransferase (EC 2.3.1.50)
  genes: mrna01378.1-v1.0-hybrid
  L-Serine + H+ + Palmitoyl-CoA <=> CoA + CO2 + 3-Dehydrosphinganine
3-dehydrosphinganine reductase (EC 1.1.1.102)
  genes: mrna05918.1-v1.0-hybrid
  NADP + Sphinganine <=> NADPH + H+ + 3-Dehydrosphinganine
Sphinganine kinase (EC 2.7.1.91)
  genes: mrna30692.1-v1.0-hybrid
  ATP + Sphinganine <=> ADP + H+ + Sphinganine 1-phosphate
Sphinganine C(4)-monooxygenase (EC 1.14.13.169)
  genes: mrna32276.1-v1.0-hybrid, mrna27540.1-v1.0-hybrid
  NADPH + O2 + H+ + Sphinganine => H2O + NADP + Phytosphingosine
Dihydrosphingosine delta-4 desaturase (EC 1.14.99.-)
  genes: mrna30403.1-v1.0-hybrid
  Glucosyl-Ceramides <=> 2 H+ + Glucosyl-Cermaides
Inositol-phosphorylceramide synthase (EC 2.7.8.-)
  genes: mrna18751.1-v1.0-hybrid, mrna07774.1-v1.0-hybrid
  L-1-phosphatidyl-inositols + Plant-Ceramides-I <=> 1,2-Diacyl-sn-glycerol + Inositolphosphoryl-Ceramides
Monooxygenase
  genes: mrna23722.1-v1.0-hybrid
  Plant-Ceramides-I <=> Plant-Ceramides-II
Delta-8-sphingolipid desaturase (EC 1.14.19.4)
  genes: mrna18998.1-v1.0-hybrid, mrna19001.1-v1.0-hybrid, mrna02698.1-v1.0-hybrid
  Plant-Ceramides-III <=> 2 H+ + Plant-Ceramides-IV
Ceramide kinase (EC 2.7.1.138)
  genes: mrna21174.1-v1.0-hybrid
  ATP + Plant-Ceramides-I <=> ADP + H+ + Plant-Ceramide-Phosphate

Class: Lipids

MetaCyc pathways covered: sphingolipid biosynthesis (plants)